Pathway: beta-Alanine metabolism - Ochotona curzoniae (black-lipped pika)
KEGG pathway ocz00410
Organism: Ochotona curzoniae (black-lipped pika) (Eukaryotes > Animals > Mammals > Lagomorpha)
The steps and any description are KEGG's general ones. This genome's genes are matched to them by orthology.
Class: Metabolism > Metabolism of other amino acids

[Pyrimidine degradation, uracil => beta-alanine, thymine => 3-aminoisobutanoate (module M00046, complete in this genome)]
Step 1: Uracil <=> 5,6-Dihydrouracil. 5,6-Dihydrouracil + NADP+ <=> Uracil + NADPH + H+ (R00978, EC 1.3.1.2). Catalysed by dihydropyrimidine dehydrogenase (NADP+): DPYD (121168773).
Step 2: 5,6-Dihydrouracil <=> 3-Ureidopropionate. 5,6-Dihydrouracil + H2O <=> 3-Ureidopropionate (R02269, EC 3.5.2.2). Catalysed by dihydropyrimidinase: DPYS (121155980).
Step 3: 3-Ureidopropionate <=> beta-Alanine. 3-Ureidopropionate + H2O <=> beta-Alanine + CO2 + Ammonia (R00905, EC 3.5.1.6). Catalysed by beta-ureidopropionase: UPB1 (121172051).
Step 4: New starting compound: Thymine => (R)-5,6-Dihydrothymine. (R)-5,6-Dihydrothymine + NADP+ <=> Thymine + NADPH + H+ (R01415, EC 1.3.1.2). Catalysed by dihydropyrimidine dehydrogenase (NADP+): DPYD.
Step 5: (R)-5,6-Dihydrothymine => (R)-3-Ureidoisobutyrate. (R)-5,6-Dihydrothymine + H2O <=> (R)-3-Ureidoisobutyrate (R03055, EC 3.5.2.2). Catalysed by dihydropyrimidinase: DPYS.
Step 6: (R)-3-Ureidoisobutyrate => (R)-3-Amino-2-methylpropanoate. (R)-3-Ureidoisobutyrate + H2O <=> (R)-3-Amino-2-methylpropanoate + CO2 + Ammonia (R04666, EC 3.5.1.6). Catalysed by beta-ureidopropionase: UPB1.

[Malonate semialdehyde pathway, propanoyl-CoA => acetyl-CoA (module M00013, partly present)]
Step 1: Propanoyl-CoA <=> Propenoyl-CoA. Electron-transferring flavoprotein + Propanoyl-CoA <=> Reduced electron-transferring flavoprotein + Propenoyl-CoA (R04432, EC 1.3.8.1). Catalysed by butyryl-CoA dehydrogenase: ACADS (121172054). Alternatively: Propanoyl-CoA + Oxygen <=> Propenoyl-CoA + Hydrogen peroxide (R12356, EC 1.3.3.6). Catalysed by acyl-CoA oxidase: ACOX3 (121146652), ACOX1 (121162555).
Step 2: Propenoyl-CoA <=> 3-Hydroxypropionyl-CoA. 3-Hydroxypropionyl-CoA <=> Propenoyl-CoA + H2O (R03045, EC 4.2.1.17). Catalysed by enoyl-CoA hydratase: ECHS1 (121164038); enoyl-CoA hydratase / 3-hydroxyacyl-CoA dehydrogenase / 3,2-trans-enoyl-CoA isomerase: EHHADH (121171334); enoyl-CoA hydratase / long-chain 3-hydroxyacyl-CoA dehydrogenase: HADHA (121164735).
Step 3: 3-Hydroxypropionyl-CoA <=> 3-Hydroxypropanoate. 3-Hydroxypropanoate + CoA <=> 3-Hydroxypropionyl-CoA + H2O (R03158, EC 3.1.2.4). Catalysed by 3-hydroxyisobutyryl-CoA hydrolase: HIBCH (121150727).
Step 4: 3-Hydroxypropanoate <=> 3-Oxopropanoate. Reaction R01608. No gene is listed for this step.
Step 5: 3-Oxopropanoate => Acetyl-CoA. 3-Oxopropanoate + CoA + NAD+ <=> Acetyl-CoA + CO2 + NADH + H+ (R00705, EC 1.2.1.18, 1.2.1.27). Catalysed by malonate-semialdehyde dehydrogenase (acetylating) / methylmalonate-semialdehyde dehydrogenase: ALDH6A1 (121152972). Alternatively: 3-Oxopropanoate + CoA + NADP+ <=> Acetyl-CoA + CO2 + NADPH + H+ (R00706, EC 1.2.1.18). Catalysed by malonate-semialdehyde dehydrogenase (acetylating) / methylmalonate-semialdehyde dehydrogenase: ALDH6A1.

[Further reactions]
- beta-Alanine <=> 3-Oxopropanoate. beta-Alanine + 2-Oxoglutarate <=> 3-Oxopropanoate + L-Glutamate (R00908, EC 2.6.1.19). Catalysed by 4-aminobutyrate aminotransferase / (S)-3-amino-2-methylpropionate transaminase: ABAT (121152043).
- beta-Alanine <=> beta-Alanyl-L-lysine. ATP + L-Lysine + beta-Alanine <=> ADP + Orthophosphate + beta-Alanyl-L-lysine (R00910, EC 6.3.2.11). Catalysed by carnosine synthase: CARNS1 (121150294).
- beta-Alanine => beta-Alanyl-L-arginine. ATP + L-Arginine + beta-Alanine <=> ADP + Orthophosphate + beta-Alanyl-L-arginine (R00912, EC 6.3.2.11). Catalysed by carnosine synthase: CARNS1.
- beta-Alanine => Carnosine. ATP + L-Histidine + beta-Alanine <=> ADP + Orthophosphate + Carnosine (R01164, EC 6.3.2.11). Catalysed by carnosine synthase: CARNS1.
- Carnosine => beta-Alanine + L-Histidine. Carnosine + H2O <=> beta-Alanine + L-Histidine (R01166, EC 3.4.13.18, 3.4.13.20). Catalysed by beta-Ala-His dipeptidase: CNDP1 (121159602); cytosolic nonspecific dipeptidase: CNDP2 (121159732).
- beta-Alanine => beta-Alanyl-N(pi)-methyl-L-histidine. ATP + N(pi)-Methyl-L-histidine + beta-Alanine <=> ADP + Orthophosphate + beta-Alanyl-N(pi)-methyl-L-histidine (R03286, EC 6.3.2.11). Catalysed by carnosine synthase: CARNS1.
- beta-Alanyl-N(pi)-methyl-L-histidine => beta-Alanine. beta-Alanyl-N(pi)-methyl-L-histidine + H2O <=> beta-Alanine + N(pi)-Methyl-L-histidine (R03288, EC 3.4.13.20). Catalysed by beta-Ala-His dipeptidase: CNDP1.
- L-Aspartate => beta-Alanine. L-Aspartate <=> beta-Alanine + CO2 (R00489, EC 4.1.1.15). Catalysed by glutamate decarboxylase: GAD1 (121150891), GAD2 (121161619).
- Malonyl-CoA => Acetyl-CoA. Malonyl-CoA <=> Acetyl-CoA + CO2 (R00233, EC 4.1.1.9). Catalysed by malonyl-CoA decarboxylase: MLYCD (121157875).
- 3-Aminopropanal => beta-Alanine. 3-Aminopropanal + NAD+ + H2O <=> beta-Alanine + NADH + H+ (R00904, EC 1.2.1.3, 1.2.1.5). Catalysed by aldehyde dehydrogenase (NAD+): ALDH1B1 (121144897), ALDH16A1 (121154866), ALDH2 (121160869), ALDH3A2 (121170022); aldehyde dehydrogenase (NAD(P)+): 121150082, ALDH3B1 (121150226); aldehyde dehydrogenase family 9 member A1: ALDH9A1 (121171509); aldehyde dehydrogenase family 7 member A1: ALDH7A1 (121148908), 121167526.
- 4-Aminobutyraldehyde => 4-Aminobutanoate. 4-Aminobutyraldehyde + NAD+ + H2O <=> 4-Aminobutanoate + NADH + H+ (R02549, EC 1.2.1.3). Catalysed by aldehyde dehydrogenase (NAD+): ALDH1B1, ALDH16A1, ALDH2, ALDH3A2; aldehyde dehydrogenase family 9 member A1: ALDH9A1; aldehyde dehydrogenase family 7 member A1: ALDH7A1, 121167526.
- 1,3-Diaminopropane => 3-Aminopropanal. 1,3-Diaminopropane + Oxygen + H2O <=> 3-Aminopropanal + Ammonia + Hydrogen peroxide (R03139, EC 1.4.3.21). Catalysed by primary-amine oxidase: 121166552, 121170065.

[Modules complete in this genome]
- Pyrimidine degradation, uracil => beta-alanine, thymine => 3-aminoisobutanoate (M00046)
